AGORA2 Flavonifractor plautii YL31: Vitamin B6 metabolism
Organism: Flavonifractor plautii YL31
7 reactions and 6 genes.

- D-Erythrose 4-phosphate + H2O + NAD+ <-> 4-Phospho-D-erythronate + 2 H+ + NADH in the cytosol. Erythrose 4-phosphate dehydrogenase (EC 1.2.1.72), encoded by Flavonifractor_plautii_YL31__.RAST.CDS.807.
- Glyceraldehyde 3-phosphate + L-glutamine + D-ribulose 5-phosphate(2-) -> L-glutamate + 3 H2O + H+ + phosphate + Pyridoxal 5-phosphate in the cytosol. Pyridoxine biosynthesis glutamine amidotransferase (EC 2.4.2.-), no gene assigned.
- L-glutamate + 2-Oxo-3-hydroxy-4-phosphobutanoate <-> 2-Oxoglutarate + O-Phospho-4-hydroxy-L-threonine in the cytosol. O-Phospho-4-hydroxy-L-threonine:2-oxoglutarate aminotransferase (EC 2.6.1.52), encoded by Flavonifractor_plautii_YL31__.RAST.CDS.796 or Flavonifractor_plautii_YL31__.RAST.CDS.795.
- H2O + O-Phospho-4-hydroxy-L-threonine -> 4-Hydroxy-L-threonine + phosphate in the cytosol. 4-Hydroxy-L-threonine synthase (EC 4.2.3.1), encoded by Flavonifractor_plautii_YL31__.RAST.CDS.47 or Flavonifractor_plautii_YL31__.RAST.CDS.1964.
- ATP + Pyridoxamine -> ADP + H+ + Pyridoxamine 5-phosphate in the cytosol. Pyridoxamine Kinase (EC 2.7.1.35), encoded by Flavonifractor_plautii_YL31__.RAST.CDS.3318.
- ATP + Pyridoxal -> ADP + H+ + Pyridoxal 5-phosphate in the cytosol. Pyridoxal Kinase (EC 2.7.1.35), encoded by Flavonifractor_plautii_YL31__.RAST.CDS.3318.
- ATP + Pyridoxine -> ADP + H+ + Pyridoxine 5-phosphate in the cytosol. Pyridoxine Kinase (EC 2.7.1.35), encoded by Flavonifractor_plautii_YL31__.RAST.CDS.3318.